EMBL GEMs Bifidobacterium minimum LMG 11592: Nucleotide Metabolism
Organism: Bifidobacterium minimum LMG 11592
3 reactions and 3 genes.
The model file names no subsystems; reactions are grouped by the subsystem or pathway that their identifiers have in BiGG, VMH, KEGG or MetaCyc, so a group may be only a fragment of its pathway.

- AMP + Inorganic triphosphate <=> ADP + Diphosphate in the cytosol. Adenylate kinase (Inorganic triphosphate) (EC 2.7.4.3), encoded by WP_026647387.1.
- ATP + Ammonium + UTP => ADP + CTP + 2 H+ + Phosphate in the cytosol. CTP synthase  NH3 (EC 6.3.4.2), encoded by WP_026647353.1.
- H+ + H2O + 5-Methylcytosine <=> Ammonium + Thymine in the cytosol. 5-Methylcytosine aminohydrolase (EC 3.5.4.1), encoded by WP_026647626.1.